A KEGG organism pathway
Organism: Mitsuaria sp. 7 (Prokaryotes > Bacteria > Betaproteobacteria > Roseateles)
The steps and any description are KEGG's general ones. This genome's genes are matched to them by orthology.

Reactions
Trinitrotoluene => 4-Hydroxylamino-2,6-dinitrotoluene. Trinitrotoluene + 2 NADPH + 2 H+ <=> 4-Hydroxylamino-2,6-dinitrotoluene + 2 NADP+ + H2O (R08014, EC 1.-.-.-). Catalysed by N-ethylmaleimide reductase: ABE85_22260, ABE85_23520.
Trinitrotoluene => 4-Hydroxylamino-2,6-dinitrotoluene. Trinitrotoluene + 2 NADH + 2 H+ <=> 4-Hydroxylamino-2,6-dinitrotoluene + 2 NAD+ + H2O (R08017, EC 1.-.-.-). Catalysed by N-ethylmaleimide reductase: ABE85_22260, ABE85_23520.
Trinitrotoluene => 2-Hydroxylamino-4,6-dinitrotoluene. Trinitrotoluene + 2 NADH + 2 H+ <=> 2-Hydroxylamino-4,6-dinitrotoluene + 2 NAD+ + H2O (R08042, EC 1.-.-.-). Catalysed by N-ethylmaleimide reductase: ABE85_22260, ABE85_23520.

The pathway described above: Nitrotoluene degradation - Mitsuaria sp. 7
KEGG pathway miu00633
Class: Metabolism > Xenobiotics biodegradation and metabolism
